vernolate biosynthesis II

Organism: Dianthus caryophyllus
Source: CarnationCyc enzyme list, placed on PMN pathways by enzyme name (computationally predicted pathway/genome database)

Reaction steps:
1. 1-palmitoyl-2-linoleoyl-phosphatidylcholine + a reduced [NADPH-hemoprotein reductase] + dioxygen => 1-palmitoyl-2-vernoloyl-phosphatidylcholine + an oxidized [NADPH-hemoprotein reductase] + H2O (EC 1.14.14.M33; RXN-11671)
   enzyme: linoleate epoxidase, encoded by DCA59899, DCA27801, DCA59110, DCA16553

Genes (4): DCA59899, DCA27801, DCA59110, DCA16553

Identifier: PWY-7634
Synonyms: vernolic acid biosynthesis II
Pathway class: Vernolate Biosynthesis
Linked pathways: a [glycerolipid]-linoleate -> linoleate biosynthesis I (plants)
Expected taxonomic range: Viridiplantae
Expected taxonomic range: Viridiplantae
References: PMID 8267615, 8489257, 11842164, 9572738

Summary (from the reference record of this pathway):
General Background Vernolate (vernolic acid) is an unusual fatty acid with an 18-carbon chain that contains a cis double bond at position 9 and an epoxy group at positions 12-13. This unusual fatty acid is found in high concentration (from 60 up to 75%) in seed oils of several Asteraceae genera, including Stokesia, Vernonia, and Crepis [PMID 7033990], as well as certain Euphorbiaceae species such as Euphorbia lagascae and Bernardia pulchella. Small amount of vernolate and related epoxy fatty acids are also found in Avena sativa (white oat) [PMID 18707115]. Epoxy fatty acids are valuable products and are widely used as plastisizers. The ability of the epoxy group to crosslink makes vernolate-containing oils useful in adhesives and coating materials such as paint. It can also be used as a precursor of monomeric components of nylon-11 and nylon-12. Several types of enzymes have been reported to catalyze the synthesis of vernolate from linoleate. In Crepis palaestina a fatty acid desaturase-like enzyme is responsible for the epoxidation (see vernolate biosynthesis I) [PMID 9572738]. In the plant Euphorbia lagascae two different enzymes have been described - a peroxygenase that can epoxidize free linoleate to generate vernolate [PMID 8267615, 21784965] (see vernolate biosynthesis III), and a cytochrome P450 enzyme (this pathway). About This Pathway The cytochrome P450 has been reported to act on linoleate bound to phosphatidylcholine [PMID 8489257] as well as on free linoleate [PMID 8267615]. A cDNA encoding the enzyme, CYP726A1, was isolated from Euphorbia lagascae and heterologously expressed in yeast, confirming its proposed activity [PMID 11842164]. Its epoxygenase activity was demonstrated in an in vitro enzyme assay with the labeled substrate sn-1-palmitoyl-sn-2-[1[14C]linoleoyl-phosphatidylcholine. The epoxygenase activity was also demonstrated in an in vivo assay of the transgenic yeast cells when the growth medium was supplied with either linoleate or α-linolenate [PMID 11842164].
